Pathway: Histidine metabolism - Paenibacillus swuensis
KEGG pathway pswu00340
Organism: Paenibacillus swuensis (Prokaryotes > Bacteria > Bacilli > Paenibacillus)
Derived from the reference map by orthology, which does not show that the pathway is active here.
Only part of this genome's gene assignments is listed here.
Class: Metabolism > Amino acid metabolism

Histidine biosynthesis, PRPP => histidine (module M00026, complete in this genome):
1) 5-Phospho-alpha-D-ribose 1-diphosphate <=> 1-(5-Phospho-D-ribosyl)-ATP. 1-(5-Phospho-D-ribosyl)-ATP + Diphosphate <=> ATP + 5-Phospho-alpha-D-ribose 1-diphosphate (R01071, EC 2.4.2.17). Catalysed by ATP phosphoribosyltransferase: SY83_11735; ATP phosphoribosyltransferase regulatory subunit: SY83_11730.
2) 1-(5-Phospho-D-ribosyl)-ATP => Phosphoribosyl-AMP. 1-(5-Phospho-D-ribosyl)-ATP + H2O <=> Phosphoribosyl-AMP + Diphosphate (R04035, EC 3.6.1.31). Catalysed by phosphoribosyl-AMP cyclohydrolase / phosphoribosyl-ATP pyrophosphohydrolase: SY83_11765.
3) Phosphoribosyl-AMP => 5-(5-Phospho-D-ribosylaminoformimino)-1-(5-phosphoribosyl)-imidazole-4-carboxamide. Phosphoribosyl-AMP + H2O <=> 5-(5-Phospho-D-ribosylaminoformimino)-1-(5-phosphoribosyl)-imidazole-4-carboxamide (R04037, EC 3.5.4.19). Catalysed by phosphoribosyl-AMP cyclohydrolase / phosphoribosyl-ATP pyrophosphohydrolase: SY83_11765.
4) 5-(5-Phospho-D-ribosylaminoformimino)-1-(5-phosphoribosyl)-imidazole-4-carboxamide <=> N-(5'-Phospho-D-1'-ribulosylformimino)-5-amino-1-(5''-phospho-D-ribosyl)-4-imidazolecarboxamide (R04640, EC 5.3.1.16). Catalysed by phosphoribosylformimino-5-aminoimidazole carboxamide ribotide isomerase: SY83_11755.
5) N-(5'-Phospho-D-1'-ribulosylformimino)-5-amino-1-(5''-phospho-D-ribosyl)-4-imidazolecarboxamide => D-erythro-1-(Imidazol-4-yl)glycerol 3-phosphate. N-(5'-Phospho-D-1'-ribulosylformimino)-5-amino-1-(5''-phospho-D-ribosyl)-4-imidazolecarboxamide + L-Glutamine <=> D-erythro-1-(Imidazol-4-yl)glycerol 3-phosphate + 1-(5'-Phosphoribosyl)-5-amino-4-imidazolecarboxamide + L-Glutamate (R04558, EC 4.3.2.10). Catalysed by imidazole glycerol-phosphate synthase subunit HisF: SY83_11760; imidazole glycerol-phosphate synthase subunit HisH: hisH (SY83_11750).
6) D-erythro-1-(Imidazol-4-yl)glycerol 3-phosphate => 3-(Imidazol-4-yl)-2-oxopropyl phosphate. D-erythro-1-(Imidazol-4-yl)glycerol 3-phosphate <=> 3-(Imidazol-4-yl)-2-oxopropyl phosphate + H2O (R03457, EC 4.2.1.19). Catalysed by imidazoleglycerol-phosphate dehydratase: SY83_11745.
7) 3-(Imidazol-4-yl)-2-oxopropyl phosphate <=> L-Histidinol phosphate. L-Histidinol phosphate + 2-Oxoglutarate <=> 3-(Imidazol-4-yl)-2-oxopropyl phosphate + L-Glutamate (R03243, EC 2.6.1.9). Catalysed by histidinol-phosphate aminotransferase: SY83_18520.
8) L-Histidinol phosphate => L-Histidinol. L-Histidinol phosphate + H2O <=> L-Histidinol + Orthophosphate (R03013, EC 3.1.3.15). Catalysed by histidinol-phosphatase (PHP family): SY83_07510, SY83_11770.
9) L-Histidinol => L-Histidinal. L-Histidinol + NAD+ <=> L-Histidinal + NADH + H+ (R03012, EC 1.1.1.23). Catalysed by histidinol dehydrogenase: SY83_11740.
10) L-Histidinal => L-Histidine. L-Histidinal + H2O + NAD+ <=> L-Histidine + NADH + H+ (R01163, EC 1.1.1.23). Catalysed by histidinol dehydrogenase: SY83_11740.

Further reactions:
  Imidazole-4-acetaldehyde => Imidazole-4-acetate. Imidazole-4-acetaldehyde + NAD+ + H2O <=> Imidazole-4-acetate + NADH + H+ (R04065, EC 1.2.1.3). Catalysed by aldehyde dehydrogenase (NAD+): SY83_17375, SY83_19865, SY83_19875.

Modules complete in this genome:
  Histidine biosynthesis, PRPP => histidine (M00026)
